MapMan bin: Protein homeostasis > protein quality control > ER Quality Control (ERQC) machinery
Species: Oryza brachyantha
Database: MapMan bin assignment (PLAZA 5.0)
Identifier: 19.1.1
Parent bin: Protein homeostasis > protein quality control
Child terms with annotated genes: Protein homeostasis > protein quality control > ER Quality Control (ERQC) machinery > calnexin/calreticulin chaperone system (9); Protein homeostasis > protein quality control > ER Quality Control (ERQC) machinery > BiP chaperone system (11)

Protein homeostasis > protein quality control > ER Quality Control (ERQC) machinery > calnexin/calreticulin chaperone system (9):
LOC102699961, LOC102701521, LOC102714409, LOC102721552, OB01G41590, OB01G49000, OB03G46940, OB04G18430, OB07G16440

Protein homeostasis > protein quality control > ER Quality Control (ERQC) machinery > BiP chaperone system (11):
OB02G37040, LOC102712082, LOC102715812, OB03G23580, LOC102719115, LOC102708548, LOC102719886, LOC102706223, LOC102710829, LOC102715979, OB06G32560
